# Glutathione metabolism - Mycoplasma haemofelis Langford 1
KEGG pathway mha00480
Organism: Mycoplasma haemofelis Langford 1 (Prokaryotes > Bacteria > Mycoplasmatota > Mycoplasma)
Genes are placed on KEGG's reference pathway by orthology. The organism may not use every step.
Only part of this genome's gene assignments is listed here.
Class: Metabolism > Metabolism of other amino acids

[Reactions]
- Cys-Gly => Glycine + L-Cysteine. Cys-Gly + H2O <=> L-Cysteine + Glycine (R00899, EC 3.4.11.1). Catalysed by leucyl aminopeptidase: pepA (HF1_10880).
- R-S-Cysteinylglycine => S-Substituted L-cysteine + Glycine. R-S-Cysteinylglycine + H2O <=> S-Substituted L-cysteine + Glycine (R04951, EC 3.4.11.1). Catalysed by leucyl aminopeptidase: pepA.
